One subsystem of Gut microbiome atlas model msp_0536, a genome-scale metabolic model of unclassified Clostridiales 5 (metagenomic species pangenome msp_0536): 3 reactions.
The model file names no subsystems; reactions are grouped by the subsystem or pathway that their identifiers have in BiGG, VMH, KEGG or MetaCyc, so a group may be only a fragment of its pathway.

- 2 NADPH + 2 H+ + Trinitrotoluene -> H2O + 2 NADP + 4-Hydroxylamino-2,6-dinitrotoluene in the cytosol. rxn07804 (EC 1.-.-.-), no gene assigned.
- 2 NADH + 2 H+ + Trinitrotoluene -> H2O + 2 NAD + 4-Hydroxylamino-2,6-dinitrotoluene in the cytosol. rxn07807 (EC 1.-.-.-), no gene assigned.
- 2 NADH + 2 H+ + Trinitrotoluene <-> H2O + 2 NAD + 2-Hydroxylamino-4,6-dinitrotoluene in the cytosol. rxn07832 (EC 1.-.-.-), no gene assigned.

Subsystem: Nitrotoluene degradation